Organism: Eragrostis curvula
Source: MapMan bin assignment (PLAZA 5.0)

Genes assigned to this bin (37):
EJB05_02420, EJB05_07085, EJB05_07087, EJB05_08061, EJB05_15750, EJB05_17730, EJB05_21833, EJB05_30538, EJB05_30539, EJB05_31245, EJB05_33096, EJB05_33097, EJB05_34227, EJB05_34230, EJB05_34607, EJB05_34641, EJB05_38291, EJB05_38332, EJB05_39244, EJB05_39531, EJB05_39532, EJB05_40536, EJB05_41261, EJB05_41262, EJB05_41272,
EJB05_45926, EJB05_46085, EJB05_46103, EJB05_47288, EJB05_47289, EJB05_49850, EJB05_50391, EJB05_50394, EJB05_50545, EJB05_50547, EJB05_54519, EJB05_54570

MapMan bin: Solute transport > primary active transport > ABC superfamily > ABC1 family > subfamily ABCC transporter
Identifier: 24.1.3.1.2
Parent bin: Solute transport > primary active transport > ABC superfamily > ABC1 family
